A KEGG organism pathway
Organism: Kaistella flava (ex Peng et al. 2021) (Prokaryotes > Bacteria > Bacteroidota > Kaistella)
Genes are placed on KEGG's reference pathway by orthology. The organism may not use every step.
Only part of this genome's gene assignments is listed here.

[Reactions]
UDP-N-acetyl-alpha-D-glucosamine => UDP-N-acetyl-3-(1-carboxyvinyl)-D-glucosamine. Phosphoenolpyruvate + UDP-N-acetyl-alpha-D-glucosamine <=> UDP-N-acetyl-3-(1-carboxyvinyl)-D-glucosamine + Orthophosphate (R00660, EC 2.5.1.7). Catalysed by UDP-N-acetylglucosamine 1-carboxyvinyltransferase: murA (Q73A0000_08070).
UDP-N-acetyl-3-(1-carboxyvinyl)-D-glucosamine => UDP-N-acetylmuramate. UDP-N-acetylmuramate + NAD+ <=> UDP-N-acetyl-3-(1-carboxyvinyl)-D-glucosamine + NADH + H+ (R03191, EC 1.3.1.98). Catalysed by UDP-N-acetylmuramate dehydrogenase: murB (Q73A0000_14910).
UDP-N-acetylmuramate => UDP-N-acetylmuramoyl-L-alanine. ATP + UDP-N-acetylmuramate + L-Alanine <=> ADP + Orthophosphate + UDP-N-acetylmuramoyl-L-alanine (R03193, EC 6.3.2.8). Catalysed by UDP-N-acetylmuramate--alanine ligase: Q73A0000_12470, Q73A0000_12725.
UDP-N-acetylmuramoyl-L-alanine => UDP-N-acetylmuramoyl-L-alanyl-D-glutamate. ATP + UDP-N-acetylmuramoyl-L-alanine + D-Glutamate <=> ADP + Orthophosphate + UDP-N-acetylmuramoyl-L-alanyl-D-glutamate (R02783, EC 6.3.2.9). Catalysed by UDP-N-acetylmuramoylalanine--D-glutamate ligase: murD (Q73A0000_12740).
UDP-N-acetylmuramoyl-L-alanyl-gamma-D-glutamyl-L-lysine + D-Alanyl-D-alanine => UDPMurNAc(oyl-L-Ala-D-gamma-Glu-L-Lys-D-Ala-D-Ala). ATP + UDP-N-acetylmuramoyl-L-alanyl-gamma-D-glutamyl-L-lysine + D-Alanyl-D-alanine <=> ADP + Orthophosphate + UDPMurNAc(oyl-L-Ala-D-gamma-Glu-L-Lys-D-Ala-D-Ala) (R04573, EC 6.3.2.10). Catalysed by Alr-MurF fusion protein: Q73A0000_12455; UDP-N-acetylmuramoyl-tripeptide--D-alanyl-D-alanine ligase: murF (Q73A0000_08025).
UDPMurNAc(oyl-L-Ala-D-gamma-Glu-L-Lys-D-Ala-D-Ala) + di-trans,poly-cis-Undecaprenyl phosphate => MurAc(oyl-L-Ala-D-gamma-Glu-L-Lys-D-Ala-D-Ala)-diphospho-undecaprenol. UDPMurNAc(oyl-L-Ala-D-gamma-Glu-L-Lys-D-Ala-D-Ala) + di-trans,poly-cis-Undecaprenyl phosphate <=> UMP + MurAc(oyl-L-Ala-D-gamma-Glu-L-Lys-D-Ala-D-Ala)-diphospho-undecaprenol (R05629, EC 2.7.8.13). Catalysed by phospho-N-acetylmuramoyl-pentapeptide-transferase: Q73A0000_12745.
MurAc(oyl-L-Ala-D-gamma-Glu-L-Lys-D-Ala-D-Ala)-diphospho-undecaprenol => Undecaprenyl-diphospho-N-acetylmuramoyl-(N-acetylglucosamine)-L-alanyl-gamma-D-glutamyl-L-lysyl-D-alanyl-D-alanine. MurAc(oyl-L-Ala-D-gamma-Glu-L-Lys-D-Ala-D-Ala)-diphospho-undecaprenol + UDP-N-acetyl-alpha-D-glucosamine <=> Undecaprenyl-diphospho-N-acetylmuramoyl-(N-acetylglucosamine)-L-alanyl-gamma-D-glutamyl-L-lysyl-D-alanyl-D-alanine + UDP (R05662, EC 2.4.1.227). Catalysed by UDP-N-acetylglucosamine--N-acetylmuramyl-(pentapeptide) pyrophosphoryl-undecaprenol N-acetylglucosamine transferase: murG (Q73A0000_12730).
UDP-N-acetylmuramoyl-L-alanyl-D-glutamate => UDP-N-acetylmuramoyl-L-alanyl-gamma-D-glutamyl-meso-2,6-diaminopimelate. ATP + UDP-N-acetylmuramoyl-L-alanyl-D-glutamate + meso-2,6-Diaminoheptanedioate <=> ADP + Orthophosphate + UDP-N-acetylmuramoyl-L-alanyl-gamma-D-glutamyl-meso-2,6-diaminopimelate (R02788, EC 6.3.2.13). Catalysed by UDP-N-acetylmuramoyl-L-alanyl-D-glutamate--2,6-diaminopimelate ligase: Q73A0000_12750.
UDP-N-acetylmuramoyl-L-alanyl-gamma-D-glutamyl-meso-2,6-diaminopimelate + D-Alanyl-D-alanine => UDP-N-acetylmuramoyl-L-alanyl-D-glutamyl-6-carboxy-L-lysyl-D-alanyl-D-alanine. ATP + UDP-N-acetylmuramoyl-L-alanyl-gamma-D-glutamyl-meso-2,6-diaminopimelate + D-Alanyl-D-alanine <=> ADP + Orthophosphate + UDP-N-acetylmuramoyl-L-alanyl-D-glutamyl-6-carboxy-L-lysyl-D-alanyl-D-alanine (R04617, EC 6.3.2.10). Catalysed by Alr-MurF fusion protein: Q73A0000_12455; UDP-N-acetylmuramoyl-tripeptide--D-alanyl-D-alanine ligase: murF.
UDP-N-acetylmuramoyl-L-alanyl-D-glutamyl-6-carboxy-L-lysyl-D-alanyl-D-alanine + di-trans,poly-cis-Undecaprenyl phosphate => Undecaprenyl-diphospho-N-acetylmuramoyl-L-alanyl-D-glutamyl-meso-2,6-diaminopimeloyl-D-alanyl-D-alanine. UDP-N-acetylmuramoyl-L-alanyl-D-glutamyl-6-carboxy-L-lysyl-D-alanyl-D-alanine + di-trans,poly-cis-Undecaprenyl phosphate <=> UMP + Undecaprenyl-diphospho-N-acetylmuramoyl-L-alanyl-D-glutamyl-meso-2,6-diaminopimeloyl-D-alanyl-D-alanine (R05630, EC 2.7.8.13). Catalysed by phospho-N-acetylmuramoyl-pentapeptide-transferase: Q73A0000_12745.
Undecaprenyl-diphospho-N-acetylmuramoyl-L-alanyl-D-glutamyl-meso-2,6-diaminopimeloyl-D-alanyl-D-alanine => Undecaprenyl-diphospho-N-acetylmuramoyl-(N-acetylglucosamine)-L-alanyl-D-glutamyl-meso-2,6-diaminopimeloyl-D-alanyl-D-alanine. Undecaprenyl-diphospho-N-acetylmuramoyl-L-alanyl-D-glutamyl-meso-2,6-diaminopimeloyl-D-alanyl-D-alanine + UDP-N-acetyl-alpha-D-glucosamine <=> Undecaprenyl-diphospho-N-acetylmuramoyl-(N-acetylglucosamine)-L-alanyl-D-glutamyl-meso-2,6-diaminopimeloyl-D-alanyl-D-alanine + UDP (R05032, EC 2.4.1.227). Catalysed by UDP-N-acetylglucosamine--N-acetylmuramyl-(pentapeptide) pyrophosphoryl-undecaprenol N-acetylglucosamine transferase: murG.
UDP-N-acetyl-3-(1-carboxyvinyl)-D-glucosamine => UDP-N-acetylmuramate. UDP-N-acetylmuramate + NADP+ <=> UDP-N-acetyl-3-(1-carboxyvinyl)-D-glucosamine + NADPH + H+ (R03192, EC 1.3.1.98). Catalysed by UDP-N-acetylmuramate dehydrogenase: murB.
D-Alanine <=> D-Alanyl-D-alanine. ATP + 2 D-Alanine <=> ADP + Orthophosphate + D-Alanyl-D-alanine (R01150, EC 6.3.2.4). Catalysed by D-alanine-D-alanine ligase: Q73A0000_14835.
trans,trans-Farnesyl diphosphate => di-trans,poly-cis-Undecaprenyl diphosphate. trans,trans-Farnesyl diphosphate + 8 Isopentenyl diphosphate <=> di-trans,poly-cis-Undecaprenyl diphosphate + 8 Diphosphate (R06447, EC 2.5.1.31). Catalysed by undecaprenyl diphosphate synthase: Q73A0000_13715.
di-trans,poly-cis-Undecaprenyl diphosphate => di-trans,poly-cis-Undecaprenyl phosphate. di-trans,poly-cis-Undecaprenyl diphosphate + H2O <=> di-trans,poly-cis-Undecaprenyl phosphate + Orthophosphate (R05627, EC 3.6.1.27). Catalysed by undecaprenyl-diphosphatase: Q73A0000_04760; undecaprenyl-diphosphatase: Q73A0000_07495.

[Other genes on the map]
Q73A0000_12755: peptidoglycan glycosyltransferase [K03587; EC 3.4.16.4]
mtgA (Q73A0000_04365): monofunctional biosynthetic peptidoglycan transglycosylase [K03814; EC 2.4.99.28]
Q73A0000_12260: peptidoglycan glycosyltransferase [K05366; EC 2.4.99.28, 3.4.16.4]
Q73A0000_12180: peptidoglycan glycosyltransferase [K05515; EC 3.4.16.4]
dacB (Q73A0000_02145): D-alanyl-D-alanine carboxypeptidase/D-alanyl-D-alanine-endopeptidase [K07259; EC 3.4.16.4, 3.4.21.-]
dacB (Q73A0000_06430): D-alanyl-D-alanine carboxypeptidase/D-alanyl-D-alanine-endopeptidase [K07259; EC 3.4.16.4, 3.4.21.-]

This pathway is Peptidoglycan biosynthesis - Kaistella flava (ex Peng et al. 2021).
KEGG pathway kfa00550
Class: Metabolism > Glycan biosynthesis and metabolism
